Purine and Pyrimidine Biosynthesis in Pedobacter rhizosphaerae DSM 18610
Subsystem of EMBL GEMs Pedobacter rhizosphaerae DSM 18610, a genome-scale metabolic model of Pedobacter rhizosphaerae DSM 18610. It holds 23 reactions and 19 genes.
The model file names no subsystems; reactions are grouped by the subsystem or pathway that their identifiers have in BiGG, VMH, KEGG or MetaCyc, so a group may be only a fragment of its pathway.

1. Adenylosuccinate synthase, EC 6.3.4.4
   L-Aspartate + GTP + IMP → N6-(1,2-Dicarboxyethyl)-AMP + GDP + 2 H+ + Phosphate  (cytosol)
   Genes: WP_090881056.1

2. Adenylsuccinate lyase, EC 4.3.2.2
   N6-(1,2-Dicarboxyethyl)-AMP ⇌ AMP + Fumarate  (cytosol)
   Genes: WP_090881619.1

3. Adenylosuccinate lyase, EC 4.3.2.2
   (S)-2-[5-Amino-1-(5-phospho-D-ribosyl)imidazole-4-carboxamido]succinate ⇌ 5-Amino-1-(5-Phospho-D-ribosyl)imidazole-4-carboxamide + Fumarate  (cytosol)
   Genes: WP_090881619.1

4. Phosphoribosylaminoimidazolecarboxamide formyltransferase, EC 2.1.2.3
   10-Formyltetrahydrofolate + 5-Amino-1-(5-Phospho-D-ribosyl)imidazole-4-carboxamide ⇌ 5-Formamido-1-(5-phospho-D-ribosyl)imidazole-4-carboxamide + 5,6,7,8-Tetrahydrofolate  (cytosol)
   Genes: WP_090884178.1

5. IMP cyclohydrolase, EC 3.5.4.10
   H2O + IMP ⇌ 5-Formamido-1-(5-phospho-D-ribosyl)imidazole-4-carboxamide  (cytosol)
   Genes: WP_090884178.1

6. Phosphoribosylglycinamide formyltransferase, EC 2.1.2.2
   10-Formyltetrahydrofolate + N1-(5-Phospho-D-ribosyl)glycinamide ⇌ N2-Formyl-N1-(5-phospho-D-ribosyl)glycinamide + H+ + 5,6,7,8-Tetrahydrofolate  (cytosol)
   Genes: WP_090884176.1

7. Phosphoribosylformylglycinamidine synthase, EC 6.3.5.3
   ATP + N2-Formyl-N1-(5-phospho-D-ribosyl)glycinamide + L-Glutamine + H2O → ADP + 2-(Formamido)-N1-(5-phospho-D-ribosyl)acetamidine + L-Glutamate + H+ + Phosphate  (cytosol)
   Genes: WP_090888787.1

8. Phosphoribosylaminoimidazole synthase, EC 6.3.3.1
   ATP + 2-(Formamido)-N1-(5-phospho-D-ribosyl)acetamidine → ADP + 5-amino-1-(5-phospho-D-ribosyl)imidazole + 2 H+ + Phosphate  (cytosol)
   Genes: WP_090882104.1 or WP_090888775.1

9. Aspartate carbamoyltransferase, EC 2.1.3.2
   L-Aspartate + Carbamoyl phosphate → N-Carbamoyl-L-aspartate + H+ + Phosphate  (cytosol)
   Genes: WP_090881130.1

10. Dihydroorotase, EC 3.5.2.3
   (S)-Dihydroorotate + H2O ⇌ N-Carbamoyl-L-aspartate + H+  (cytosol)
   Genes: WP_090882847.1 or WP_090889779.1

11. CTP synthase (glutamine), EC 6.3.4.2
   ATP + L-Glutamine + H2O + UTP → ADP + CTP + L-Glutamate + 2 H+ + Phosphate  (cytosol)
   Genes: WP_090882156.1

12. Dihydoorotic acid dehydrogenase (quinone8)
   (S)-Dihydroorotate + Ubiquinone-8 → Orotate + Ubiquinol-8  (cytosol)
   Genes: WP_090880823.1

13. Orotate phosphoribosyltransferase, EC 2.4.2.10
   Orotidine 5'-phosphate + Diphosphate ⇌ Orotate + 5-Phospho-alpha-D-ribose 1-diphosphate  (cytosol)
   Genes: WP_090880445.1

14. Glutamine phosphoribosyldiphosphate amidotransferase, EC 2.4.2.14
   L-Glutamine + H2O + 5-Phospho-alpha-D-ribose 1-diphosphate → L-Glutamate + Diphosphate + 5-Phospho-beta-D-ribosylamine  (cytosol)
   Genes: WP_090883316.1

15. Phosphoribosylglycinamide synthase, EC 6.3.4.13
   ATP + Glycine + 5-Phospho-beta-D-ribosylamine ⇌ ADP + N1-(5-Phospho-D-ribosyl)glycinamide + H+ + Phosphate  (cytosol)
   Genes: WP_090882104.1

16. Dihydroorotic acid (menaquinone-8)
   (S)-Dihydroorotate + Menaquinone 8 → Menaquinol 8 + Orotate  (cytosol)
   Genes: WP_090880823.1

17. Dihydoorotic acid dehydrogenase  irreversible, EC 1.3.99.11
   (S)-Dihydroorotate + O2 → Hydrogen peroxide + Orotate  (cytosol)
   Genes: WP_090880823.1

18. IMP dehydrogenase, EC 1.1.1.205
   H2O + IMP + NAD+ → H+ + NADH + Xanthosine 5'-phosphate  (cytosol)
   Genes: WP_090883835.1

19. GMP synthase, EC 6.3.5.2
   ATP + Ammonium + Xanthosine 5'-phosphate → AMP + GMP + 2 H+ + Diphosphate  (cytosol)
   Genes: WP_090883323.1

20. Guanylate kinase  GMPdATP, EC 2.7.4.8
   DATP + GMP ⇌ DADP + GDP  (cytosol)
   Genes: WP_090885022.1

21. GMP synthase, EC 6.3.5.2
   ATP + L-Glutamine + H2O + Xanthosine 5'-phosphate → AMP + L-Glutamate + GMP + 2 H+ + Diphosphate  (cytosol)
   Genes: WP_090883323.1

22. Orotidine-5'-phosphate decarboxylase, EC 4.1.1.23
   H+ + Orotidine 5'-phosphate → CO2 + UMP  (cytosol)
   Genes: WP_090885835.1

23. Phosphoribosylaminoimidazolesuccinocarboxamide synthase, EC 6.3.2.6
   5-amino-1-(5-phospho-D-ribosyl)imidazole-4-carboxylate + L-Aspartate + ATP → (S)-2-[5-Amino-1-(5-phospho-D-ribosyl)imidazole-4-carboxamido]succinate + ADP + H+ + Phosphate  (cytosol)
   Genes: WP_090885319.1

Genes: WP_090881619.1, WP_090881056.1, WP_090884178.1, WP_090881130.1, WP_090882156.1, WP_090880823.1, WP_090882847.1, WP_090889779.1, WP_090884176.1, WP_090885022.1, WP_090883316.1, WP_090883323.1, WP_090883835.1, WP_090885835.1, WP_090880445.1, WP_090882104.1, WP_090888775.1, WP_090885319.1, WP_090888787.1